Xylan biosynthesis

Organism: Oryza australiensis
Source: Plant Reactome R-OAU-5654909; GO: xylan biosynthetic process (GO:0045492)

Inferred computationally, by protein orthology, from the curated rice pathway; names of forms and residue numbers follow that pathway's proteins.

Part of: Carbohydrate metabolism

Steps (the source gives no order; links and order are inferred where one step's product is used by another):

Step 1: (1->4)-beta-D-xylan [Golgi lumen]->(1->4)-beta-D-xylan (n+1) [Golgi lumen]
Equation: (1->4)-beta-D-xylan + UDP-Xyl => (1->4)-beta-D-xylan (n+1) + UDP
Location: Golgi lumen
Enzyme or catalyst: glycotransferase family GT43, 1,4-beta-D-xylan synthase activity (EC 2.4.2.24)
Where:
  UDP-Xyl = UDP-alpha-D-xylose(2-)
  (1->4)-beta-D-xylan (n+1) = (1->4)-beta-D-xylan
  glycotransferase family GT43 = any of Homologues of Glycosyltranferase family GT43 OsGT43H (LOC_Os04 g01280), Homologues of Glycosyltransferase family OSGT43E (LOC_Os05g48600), AuLcomp55885_c0_seq1
  Homologues of Glycosyltranferase family GT43 OsGT43H (LOC_Os04 g01280) = any of AuLcomp50581_c0_seq1, AuLcomp50605_c0_seq1, AuLcomp8866_c0_seq1, AuLcomp8865_c0_seq1, AuLcomp69591_c0_seq2, AuLcomp69591_c0_seq1, AuLcomp69669_c1_seq1
  Homologues of Glycosyltransferase family OSGT43E (LOC_Os05g48600) = any of AuLcomp50395_c0_seq2, AuLcomp50451_c0_seq1, AuLcomp183586_c0_seq1, AuLcomp182633_c0_seq1, AuLcomp50451_c0_seq2, AuLcomp50395_c0_seq1
Leads to: step 2

Step 2: (1->4)-beta-D-xylan (n+1) [Golgi lumen]->arabinoxylan [Golgi lumen]
Equation: (1->4)-beta-D-xylan (n+1) + UDP-L-arabinose => arabinoxylan + UDP
Location: Golgi lumen
Enzyme or catalyst: Homologues of Glycosyltransferase XAX1 (LOC_Os02g22380), arabinosyltransferase activity
Where:
  Homologues of Glycosyltransferase XAX1 (LOC_Os02g22380) = any of AuLcomp29791_c1_seq34, AuLcomp56549_c0_seq17, AuLcomp30878_c0_seq1, AuLcomp29003_c0_seq1, AuLcomp29651_c0_seq1, AuLcomp29008_c0_seq1, AuLcomp29661_c0_seq1

Participating genes (21): AuLcomp182633_c0_seq1, AuLcomp183586_c0_seq1, AuLcomp29003_c0_seq1, AuLcomp29008_c0_seq1, AuLcomp29651_c0_seq1, AuLcomp29661_c0_seq1, AuLcomp29791_c1_seq34, AuLcomp30878_c0_seq1, AuLcomp50395_c0_seq1, AuLcomp50395_c0_seq2, AuLcomp50451_c0_seq1, AuLcomp50451_c0_seq2, AuLcomp50581_c0_seq1, AuLcomp50605_c0_seq1, AuLcomp55885_c0_seq1, AuLcomp56549_c0_seq17, AuLcomp69591_c0_seq1, AuLcomp69591_c0_seq2, AuLcomp69669_c1_seq1, AuLcomp8865_c0_seq1, AuLcomp8866_c0_seq1